Urea degradation in Persicirhabdus sediminis

Class: Nitrogen metabolism. Proteins placed by automatic annotation (unreviewed entries).

Sub-pathway: CO(2) and NH(3) from urea (urease route)
Step 1 of 1: urease (EC 3.5.1.5). Genes: ureB (JIN82_06305, A0A8J7MBW2), ureC (JIN82_06300, A0A8J7MD05), ureA (JIN82_06310, A0A8J7SKG4)
  urea + 2 H2O + H(+) = hydrogencarbonate + 2 NH4(+) [RHEA:20557]
